A KEGG organism pathway
Organism: Austrofundulus limnaeus (annual killifish) (Eukaryotes > Animals > Fishes > other Teleostei)
Derived from the reference map by orthology, which does not show that the pathway is active here.

[Genes]
- dag1 (106510973): dystroglycan 1 [K06265]
- 106535196: dystroglycan 1 [K06265]
- tfr1a (106521311): transferrin receptor protein 1-like [K06503]
- 106533798: transferrin receptor protein 1-like [K06503]
- lamp2 (106514721): lysosome-associated membrane glycoprotein 2 isoform X1 [K06528]
- lamp1b (106519815): lysosome-associated membrane glycoprotein 1-like [K06528]
- lamp1a (106535921): lysosome-associated membrane glycoprotein 1 [K06528]
- 106515298: myosin-9-like [K10352]
- 106515300: myosin-10-like [K10352]
- myh9 (106517850): myosin-9 isoform X1 [K10352]
- 106523885: myosin-10-like [K10352]
- myh11a (106524635): myosin-11 isoform X1 [K10352]
- 106510903: protocadherin-11 X-linked-like [K16498]

The pathway described above: Virion - Lassa virus and SFTS virus - Austrofundulus limnaeus (annual killifish)
KEGG pathway alim03273
Class: Genetic Information Processing > Information processing in viruses
